GDP-L-fucose biosynthesis via de novo pathway in Bacteroides coprosuis DSM 18011

Class: Nucleotide-sugar biosynthesis. Proteins placed by automatic annotation (unreviewed entries).

Sub-pathway: GDP-L-fucose from GDP-alpha-D-mannose
Step 2 of 2: GDP-L-fucose synthase (EC 1.1.1.271). Genes: fcl (Bcop_1850, F3ZRU9)
  GDP-beta-L-fucose + NADP(+) = GDP-4-dehydro-alpha-D-rhamnose + NADPH + H(+) [RHEA:18885]
